Heme biosynthesis in Ndongobacter massiliensis Marseille-P3170T

Genome GCF_900120375.1 (Tissierellia); 4 of 14 orthologous groups present.

- GlnS, Glutamyl-tRNA synthetase (COG0008; EC 6.1.1.17): BQ7385_RS01120 (WP_072513883.1, 497 aa), BQ7385_RS03560 (WP_072514279.1, 571 aa)
  tRNA(Glu) + L-glutamate + ATP = L-glutamyl-tRNA(Glu) + AMP + diphosphate
- HemN, Coproporphyrinogen III oxidase, SAM-dependent (COG0635; EC 1.3.98.3): BQ7385_RS05285 (WP_072514575.1, 383 aa)
  coproporphyrinogen III + 2 S-adenosyl-L-methionine = protoporphyrinogen IX + 2 5'-deoxyadenosine + 2 L-methionine + 2 CO2
- FldA, Protoporphyrinogen IX dehydrogenase (menaquionone) (COG0716; EC 1.3.5.3): BQ7385_RS07890 (WP_072514989.1, 139 aa)
  protoporphyrinogen IX + 3 a quinone = protoporphyrin IX + 3 a quinol
- HemY, Protoporphyrinogen IX oxidase (COG1232; EC 1.3.3.4): BQ7385_RS06200 (WP_072514726.1, 462 aa)
  protoporphyrinogen IX + 3 O2 = protoporphyrin IX + 3 H2O2
Not found in this genome: HemA (COG0373), HemL (COG0001), HemB (COG0113), HemC (COG0181), HemD (COG1587), HemE (COG0407), HemF (COG0408), HemJ (COG1981), HemH (COG0276), CysG2 (COG1648)
